MapMan bin: Protein modification > targeting peptide maturation > plastid > plastidial inner envelope protease (AraSP)
Species: Zoysia japonica ssp. nagirizaki
Database: MapMan bin assignment (PLAZA 5.0)
Identifier: 18.11.3.2
Parent bin: Protein modification > targeting peptide maturation > plastid

Genes assigned to this bin (1):
- Zjn_sc00019.1.g00270.1.am.mk
